# Aminobenzoate degradation - Streptomyces nodosus
KEGG pathway snq00627
Organism: Streptomyces nodosus (Prokaryotes > Bacteria > Actinomycetota > Streptomyces)
Derived from the reference map by orthology, which does not show that the pathway is active here.
Class: Metabolism > Xenobiotics biodegradation and metabolism

## Reactions
* Anthraniloyl-CoA => 2-Amino-5-oxocyclohex-1-enecarbonyl-CoA. Anthraniloyl-CoA + Oxygen + 2 NADH + 2 H+ <=> 2-Amino-5-oxocyclohex-1-enecarbonyl-CoA + H2O + 2 NAD+ (R03998, EC 1.14.13.40). Catalysed by anthraniloyl-CoA monooxygenase: CP978_25905.
* Anthraniloyl-CoA => 2-Amino-5-oxocyclohex-1-enecarbonyl-CoA. Anthraniloyl-CoA + Oxygen + 2 NADPH + 2 H+ <=> 2-Amino-5-oxocyclohex-1-enecarbonyl-CoA + H2O + 2 NADP+ (R03999, EC 1.14.13.40). Catalysed by anthraniloyl-CoA monooxygenase: CP978_25905.
* Benzoyl phosphate => Benzoate. Benzoyl phosphate + H2O <=> Benzoate + Orthophosphate (R01421, EC 3.6.1.7). Catalysed by acylphosphatase: CP978_24050.
* 3,4-Dihydroxybenzoate => 4-Carboxy-2-hydroxymuconate semialdehyde. 3,4-Dihydroxybenzoate + Oxygen <=> 4-Carboxy-2-hydroxymuconate semialdehyde (R01632, EC 1.13.11.8). Catalysed by protocatechuate 4,5-dioxygenase, beta chain: CP978_34025.
* Vanillate => 3,4-Dihydroxybenzoate. Vanillate + Tetrahydrofolate <=> 3,4-Dihydroxybenzoate + 5-Methyltetrahydrofolate (R10136, EC 2.1.1.341). Catalysed by vanillate/3-O-methylgallate O-demethylase: CP978_01440.
* 4-Hydroxybenzaldehyde => 4-Hydroxybenzoate. 4-Hydroxybenzaldehyde + NAD+ + H2O <=> 4-Hydroxybenzoate + NADH + H+ (R01293, EC 1.2.1.28). Catalysed by benzaldehyde dehydrogenase (NAD): CP978_32850.
* 4-Hydroxyphenylglyoxylate => 4-Hydroxybenzaldehyde. 4-Hydroxyphenylglyoxylate <=> 4-Hydroxybenzaldehyde + CO2 (R02672, EC 4.1.1.7). Catalysed by benzoylformate decarboxylase: CP978_32855.
* alpha-Oxo-benzeneacetic acid => Benzaldehyde. alpha-Oxo-benzeneacetic acid <=> Benzaldehyde + CO2 (R01764, EC 4.1.1.7). Catalysed by benzoylformate decarboxylase: CP978_32855.
* Benzaldehyde => Benzoate. Benzaldehyde + NAD+ + H2O <=> Benzoate + NADH + H+ (R01419, EC 1.2.1.28). Catalysed by benzaldehyde dehydrogenase (NAD): CP978_32850.
* Phenol => 4-Hydroxybenzoate. 4-Hydroxybenzoate <=> Phenol + CO2 (R01238, EC 4.1.1.61). Catalysed by flavin prenyltransferase: CP978_19465.
* Crotonoyl-CoA => (S)-3-Hydroxybutanoyl-CoA. (S)-3-Hydroxybutanoyl-CoA <=> Crotonoyl-CoA + H2O (R03026, EC 4.2.1.17). Catalysed by enoyl-CoA hydratase: CP978_31700, CP978_23420.
* 3-O-Methylgallate => 2-Pyrone-4,6-dicarboxylate. 3-O-Methylgallate + Oxygen <=> 2-Pyrone-4,6-dicarboxylate + Methanol (R04280, EC 1.13.11.8). Catalysed by protocatechuate 4,5-dioxygenase, beta chain: CP978_34025.
* 3-O-Methylgallate => Gallate. 3-O-Methylgallate + Tetrahydrofolate <=> Gallate + 5-Methyltetrahydrofolate (R09271, EC 2.1.1.341). Catalysed by vanillate/3-O-methylgallate O-demethylase: CP978_01440.
* Gallate => (1E)-4-Oxobut-1-ene-1,2,4-tricarboxylate. Gallate + Oxygen <=> (1E)-4-Oxobut-1-ene-1,2,4-tricarboxylate (R09565, EC 1.13.11.8). Catalysed by protocatechuate 4,5-dioxygenase, beta chain: CP978_34025.
* 3-O-Methylgallate => 4-Carboxy-2-hydroxy-6-methoxy-6-oxohexa-2,4-dienoate. 3-O-Methylgallate + Oxygen <=> 4-Carboxy-2-hydroxy-6-methoxy-6-oxohexa-2,4-dienoate (R09272, EC 1.13.11.8). Catalysed by protocatechuate 4,5-dioxygenase, beta chain: CP978_34025.

## Compounds on the reference map, across all species
Catechol; Anthranilate; Phenol; 4-Hydroxybenzoate; Benzoate; 2,3-Dihydroxybenzoate; 3,4-Dihydroxybenzoate; Benzaldehyde; Aniline; p-Benzoquinone; Benzoyl-CoA; Hydroquinone; 4-Aminobenzoate; 3-Hydroxyanthranilate; 4-Hydroxybenzaldehyde; 4-Hydroxy-3-methoxy-benzaldehyde; 4-Nitrophenol; Crotonoyl-CoA; 1,2,3-Trihydroxybenzene; (S)-3-Hydroxybutanoyl-CoA; Gallate; o-Methoxyphenol; (R)-Mandelate; (S)-Mandelate; 2-Aminophenol; alpha-Oxo-benzeneacetic acid; Phloroglucinol; 2-Maleylacetate; 4-Nitrocatechol; Anthraniloyl-CoA; 4-Hydroxyaniline; Hydroxylaminobenzene; Phenolic phosphate; Benzene-1,2,4-triol; 4-Hydroxybenzoyl-CoA; (S)-4-Hydroxymandelate; 4-Nitrophenyl phosphate; 4-Hydroxyphenylglyoxylate; 2-Pyrone-4,6-dicarboxylate; 2-Aminomuconate semialdehyde; (1E)-4-Oxobut-1-ene-1,2,4-tricarboxylate; 4-Carboxy-2-hydroxymuconate semialdehyde; 2-Amino-5-oxocyclohex-1-enecarbonyl-CoA; 3-O-Methylgallate; Benzoyl phosphate; Vanillyl alcohol; 4-Aminobenzenesulfonate; Terephthalate; Parathion; Aminoparathion; Paraoxon; Diethylthiophosphoric acid; Diethylphosphoric acid; Vanillate; 4-Carboxy-4'-sulfoazobenzene; 4-Sulfocatechol; 3-Sulfomuconate; 4-Sulfolactone; Dihydrophloroglucinol; Nitrobenzene; Nitrosobenzene; 2-Hydroxy-1,4-benzoquinone; (R)-Mandelamide; 1,4-Cyclohexanedione; Benzonitrile; Benzamide; Syringic acid; 3-Nitrophenol; 3-Hydroxyaminophenol; Aminohydroquinone; Phenylboronic acid; o-Nitrobenzoate; o-Hydroxylaminobenzoate; Cyclopropanecarboxylate; Cyclopropanecarboxyl-CoA; 3-Hydroxy-5-oxohexanoate; 3-Hydroxy-5-oxohexanoyl-CoA; Thiobenzamide; Thiobenzamide S-oxide; Thiobenzamide S,S-dioxide; 5-Carboxyvanillic acid; 4-Carboxy-2-hydroxy-6-methoxy-6-oxohexa-2,4-dienoate; 5,5'-Dehydrodivanillate; 2,2',3-Trihydroxy-3'-methoxy-5,5'-dicarboxybiphenyl; 4-[2-(5-Carboxy-2-hydroxy-3-methoxyphenyl)-2-oxoethylidene]-2-hydroxy-2-pentenedioate; 4-Aminocatechol

## Related pathways
* Chlorocyclohexane and chlorobenzene degradation; Benzoate degradation; Tryptophan metabolism
